Organism: Kineococcus rhizosphaerae. Proteins placed by automatic annotation (unreviewed entries).

Member. Genes: CLV37_101104 (A0A2T0R9L5)
  1,2-di-(9Z-octadecenoyl)-sn-glycero-3-cytidine-5'-diphosphate + 1D-myo-inositol 3-phosphate = 1,2-di-(9Z-octadecenoyl)-sn-glycero-3-phospho-(1D-myo-inositol-3-phosphate) + CMP + H(+) [RHEA:61216]
  a CDP-1,2-diacyl-sn-glycerol + 1D-myo-inositol 3-phosphate = a 1,2-diacyl-sn-glycero-3-phospho-(1D-myo-inositol-3-phosphate) + CMP + H(+) [RHEA:60504]

Pathway: phosphatidylinositol phosphate biosynthesis (phospholipid metabolism) in Kineococcus rhizosphaerae.
